Organism: Amborella trichopoda
Source: MapMan bin assignment (PLAZA 5.0)

Genes assigned to this bin (1):
- ATR0564G257

MapMan bin: Cellular respiration > oxidative phosphorylation > NADH dehydrogenase complex > non-core modules > beta subcomplex > component NDUFB1
Identifier: 2.4.1.4.2.1
Parent bin: Cellular respiration > oxidative phosphorylation > NADH dehydrogenase complex > non-core modules > beta subcomplex
